XMP biosynthesis via de novo pathway in Mariniflexile fucanivorans

Class: Purine metabolism. Proteins placed by automatic annotation (unreviewed entries).

Sub-pathway: XMP from IMP
Step 1 of 1: IMP dehydrogenase (EC 1.1.1.205). Genes: guaB (EV196_102613, A0A4R1RPE2)
  IMP + NAD(+) + H2O = XMP + NADH + H(+) [RHEA:11708]
